Organism: Arthrobacter yangruifuii. Proteins placed by automatic annotation (unreviewed entries).

Sub-pathway: FAD from FMN
Step 1 of 1: FAD synthase (EC 2.7.7.2); riboflavin kinase (EC 2.7.1.26). Genes: GD627_14110 (A0A5N6MIQ6)
  FMN + ATP + H(+) = FAD + diphosphate [RHEA:17237]
  riboflavin + ATP = FMN + ADP + H(+) [RHEA:14357]

Pathway: FAD biosynthesis (cofactor biosynthesis) in Arthrobacter yangruifuii.
